DNA replication in Anopheles melas

Class: Genetic information processing. Proteins placed by automatic annotation (unreviewed entries).

Member: ribonucleoside-diphosphate reductase (EC 1.17.4.1). Genes: AMEC000517 (A0A182TDT3)
  a 2'-deoxyribonucleoside 5'-diphosphate + [thioredoxin]-disulfide + H2O = a ribonucleoside 5'-diphosphate + [thioredoxin]-dithiol [RHEA:23252]
